A KEGG organism pathway
Organism: Mesorhizobium maamorense (Prokaryotes > Bacteria > Alphaproteobacteria > Mesorhizobium)
Genes are placed on KEGG's reference pathway by orthology. The organism may not use every step.
Only part of this genome's gene assignments is listed here.

## Reactions
  myo-Inositol <=> 2,4,6/3,5-Pentahydroxycyclohexanone. myo-Inositol + NAD+ <=> 2,4,6/3,5-Pentahydroxycyclohexanone + NADH + H+ (R01183, EC 1.1.1.18). Catalysed by myo-inositol 2-dehydrogenase / D-chiro-inositol 1-dehydrogenase: iolG (ACIU1A_29635).
  2-Deoxy-5-keto-D-gluconic acid => 2-Deoxy-5-keto-D-gluconic acid 6-phosphate. 2-Deoxy-5-keto-D-gluconic acid + ATP <=> 2-Deoxy-5-keto-D-gluconic acid 6-phosphate + ADP (R05661, EC 2.7.1.92). Catalysed by 5-dehydro-2-deoxygluconokinase: iolC (ACIU1A_29585).
  Glycerone phosphate => D-Glyceraldehyde 3-phosphate. D-Glyceraldehyde 3-phosphate <=> Glycerone phosphate (R01015, EC 5.3.1.1). Catalysed by triosephosphate isomerase (TIM): tpiA (ACIU1A_11335).
  1D-chiro-Inositol <=> 1-Keto-D-chiro-inositol. 1D-chiro-Inositol + NAD+ <=> 1-Keto-D-chiro-inositol + NADH + H+ (R09951, EC 1.1.1.369). Catalysed by myo-inositol 2-dehydrogenase / D-chiro-inositol 1-dehydrogenase: iolG.

Name of this pathway: Inositol phosphate metabolism - Mesorhizobium maamorense
KEGG pathway meor00562
Class: Metabolism > Carbohydrate metabolism
